Glycerol degradation via glycerol kinase pathway in Camelimonas lactis

Class: Polyol metabolism. Proteins placed by automatic annotation (unreviewed entries).

Sub-pathway: sn-glycerol 3-phosphate from glycerol
Step 1 of 1: glycerol kinase (EC 2.7.1.30). Genes: glpK (EV666_10743, A0A4R2GSD3)
  glycerol + ATP = sn-glycerol 3-phosphate + ADP + H(+) [RHEA:21644]
